Organism: Brassica napus
Source: MapMan bin assignment (PLAZA 5.0)

Genes assigned to this bin (3):
- A01p00530
- A04p10610
- C04p44290

MapMan bin: Cell cycle organisation > mitosis and meiosis > chromosome segregation > centromere assembly and maintenance > chromosome passenger complex (CPC) > component BORR
Identifier: 13.3.2.2.1.3
Parent bin: Cell cycle organisation > mitosis and meiosis > chromosome segregation > centromere assembly and maintenance > chromosome passenger complex (CPC)
